Gluconeogenesis in Sugiyamaella lignohabitans

Class: Carbohydrate biosynthesis. Proteins placed by automatic annotation (unreviewed entries).

Member: triose-phosphate isomerase (EC 5.3.1.1). Genes: TPI1 (AWJ20_781, A0A167D613), TPI1 (AWJ20_2311, A0A167F1J3)
  D-glyceraldehyde 3-phosphate = dihydroxyacetone phosphate [RHEA:18585]
Member: phosphoenolpyruvate carboxykinase (ATP) (EC 4.1.1.49). Genes: PCK1 (AWJ20_729, A0A167D4P6)
  oxaloacetate + ATP = phosphoenolpyruvate + ADP + CO2 [RHEA:18617]
Member: pyruvate carboxylase (EC 6.4.1.1). Genes: PYC2 (AWJ20_3031, A0A167FK68)
  hydrogencarbonate + pyruvate + ATP = oxaloacetate + ADP + phosphate + H(+) [RHEA:20844]
